FMN biosynthesis in Gracilibacillus halotolerans

Class: Cofactor biosynthesis. Proteins placed by automatic annotation (unreviewed entries).

Sub-pathway: FMN from riboflavin (ATP route)
Step 1 of 1: riboflavin kinase (EC 2.7.1.26); FAD synthase (EC 2.7.7.2). Genes: GGQ92_000251 (A0A841RKI6)
  riboflavin + ATP = FMN + ADP + H(+) [RHEA:14357]
  FMN + ATP + H(+) = FAD + diphosphate [RHEA:17237]
